Organism: Anaerobacillus isosaccharinicus. Proteins placed by automatic annotation (unreviewed entries).

Member: phosphatidylglycerol--prolipoprotein diacylglyceryl transferase (EC 2.5.1.145). Genes: lgt (AWH56_004780, A0A1S2MGT9), lgt (AWH56_004270, A0A7S7RCB5)
  L-cysteinyl-[prolipoprotein] + a 1,2-diacyl-sn-glycero-3-phospho-(1'-sn-glycerol) = an S-1,2-diacyl-sn-glyceryl-L-cysteinyl-[prolipoprotein] + sn-glycerol 1-phosphate + H(+) [RHEA:56712]

Pathway: lipoprotein biosynthesis (diacylglyceryl transfer) (protein modification) in Anaerobacillus isosaccharinicus.
